Fatty Acid Metabolism in Desulfovibrio alaskensis G20
Subsystem of EMBL GEMs Desulfovibrio alaskensis G20, a genome-scale metabolic model of Desulfovibrio alaskensis G20. It holds 4 reactions.
The model file names no subsystems; reactions are grouped by the subsystem or pathway that their identifiers have in BiGG, VMH, KEGG or MetaCyc, so a group may be only a fragment of its pathway.

- ATP + 9 CoA + 7 FAD + 8 H2O + 8 NAD+ + Octadecenoate (n-C18:1) => 9 Acetyl-CoA + AMP + 7 FADH2 + 8 H+ + 8 NADH + Diphosphate in the cytosol. FAO10, no gene assigned.
- H2O + Phosphatidylethanolamine (dihexadecanoyl, n-C16:0) => 2-Acyl-sn-glycero-3-phosphoethanolamine (n-C16:0) + H+ + Hexadecanoate (n-C16:0) in the cytosol. PLIPA1E160 (EC 3.1.1.32), no gene assigned.
- H2O + Phosphatidylethanolamine (dioctadecanoyl, n-C18:0) => 2-Acyl-sn-glycero-3-phosphoethanolamine (n-C18:0) + H+ + Octadecanoate (n-C18:0) in the cytosol. PLIPA1E180 (EC 3.1.1.32), no gene assigned.
- ATP + 9 CoA + 8 FAD + 8 H2O + 8 NAD+ + Octadecanoate (n-C18:0) => 9 Acetyl-CoA + AMP + 8 FADH2 + 8 H+ + 8 NADH + Diphosphate in the cytosol. Fatty acid oxidation (octadecanoate), no gene assigned.